Organism: Ureibacillus sinduriensis BLB-1 = JCM 15800. Proteins placed by automatic annotation (unreviewed entries).

Sub-pathway: protein N(6)-(lipoyl)lysine from lipoate
Step 1 of 2: lipoate--protein ligase (EC 6.3.1.20). Genes: CD33_09785 (A0A0A3HZK5)
  L-lysyl-[lipoyl-carrier protein] + (R)-lipoate + ATP = N(6)-[(R)-lipoyl]-L-lysyl-[lipoyl-carrier protein] + AMP + diphosphate + H(+) [RHEA:49288]

Pathway: protein lipoylation via exogenous pathway (protein modification) in Ureibacillus sinduriensis BLB-1 = JCM 15800.
